Organism: Digitaria exilis
Source: MapMan bin assignment (PLAZA 5.0)

Homogentisate solanesyltransferase (2):
Dexi2A01G0031180, Dexi2B01G0030050

MSBQ-methyltransferase (4):
Dexi3A01G0035500, Dexi3B01G0037410, Dexi8A01G0017260, Dexi8B01G0015450

MapMan bin: Coenzyme metabolism > prenylquinone biosynthesis > plastoquinone biosynthesis
Identifier: 7.8.4
Parent bin: Coenzyme metabolism > prenylquinone biosynthesis
Child terms with annotated genes: Coenzyme metabolism > prenylquinone biosynthesis > plastoquinone biosynthesis > homogentisate solanesyltransferase (HST) (2); Coenzyme metabolism > prenylquinone biosynthesis > plastoquinone biosynthesis > MSBQ-methyltransferase (APG1) (4)
